One subsystem of EMBL GEMs Oscillibacter valericigenes Sjm18 20, a genome-scale metabolic model of Oscillibacter valericigenes Sjm18 20: 9 reactions and 5 genes.
The model file names no subsystems; reactions are grouped by the subsystem or pathway that their identifiers have in BiGG, VMH, KEGG or MetaCyc, so a group may be only a fragment of its pathway.

1. Calcium transport via ABC system, EC 3.6.3.8
   ATP [cytosol] + H2O [cytosol] + Calcium [extracellular space] -> ADP [cytosol] + Calcium [cytosol] + H+ [cytosol] + Phosphate [cytosol]
   Genes: WP_014116953.1

2. L-Lactate dehydrogenase (ubiquinone), EC 1.1.2.3
   L-Lactate + Ubiquinone-8 -> Pyruvate + Ubiquinol-8  (cytosol)
   Genes: WP_014117253.1

3. Nitrate reductase (Ubiquinol-8)
   2 H+ [cytosol] + Nitrate [cytosol] + Ubiquinol-8 [cytosol] -> H2O [cytosol] + Nitrite [cytosol] + Ubiquinone-8 [cytosol] + 2 H+ [extracellular space]

4. QRr
   H+ + Nicotinamide adenine dinucleotide phosphate - reduced + Ubiquinone -> Nicotinamide adenine dinucleotide phosphate + Ubiquinol  (cytosol)
   Genes: WP_014116292.1

5. Thioredoxin reductase (NADPH), EC 1.8.1.9
   H+ + Nicotinamide adenine dinucleotide phosphate - reduced + Oxidized thioredoxin -> Nicotinamide adenine dinucleotide phosphate + Reduced thioredoxin  (cytosol)
   Genes: WP_014116536.1 or WP_014119863.1

6. Thiosulfate Dehydrogenase Demethylmenaquinol 8  periplasm
   2-Demethylmenaquinol 8 [cytosol] + 2 H+ [periplasm] + Thiosulfate [periplasm] -> 2-Demethylmenaquinone 8 [cytosol] + 2 H+ [cytosol] + Hydrogen sulfide [periplasm] + Sulfite [periplasm]

7. L-Lactate dehydrogenase (menaquinone), EC 1.1.2.3
   L-Lactate + Menaquinone 8 -> Menaquinol 8 + Pyruvate  (cytosol)
   Genes: WP_014117253.1

8. Nitrate reductase (Menaquinol-8)
   2 H+ [cytosol] + Menaquinol 8 [cytosol] + Nitrate [cytosol] -> H2O [cytosol] + Menaquinone 8 [cytosol] + Nitrite [cytosol] + 2 H+ [extracellular space]

9. Thiosulfate Dehydrogenase menaquinone 8  periplasm
   Menaquinol 8 [cytosol] + 2 H+ [periplasm] + Thiosulfate [periplasm] -> 2 H+ [cytosol] + Menaquinone 8 [cytosol] + Hydrogen sulfide [periplasm] + Sulfite [periplasm]

Subsystem: Oxidative Phosphorylation